CABLES2
Organism: Homo sapiens
Evidence: text mining, prediction, high-throughput screens or automatic expansion of pathway diagrams; not curated as such by hand
Identifier: Q9BTV7
Protein name: CDK5 and ABL1 enzyme substrate 2

Text-mined or predicted regulation:
- ZNF263 (Zinc finger protein 263) regulates transcription of CABLES2 [PAZAR, DoRothEA confidence D; PMID 19887448]
- Transcription factors without a cited paper, each regulates transcription of CABLES2: CEBPA, E2F4, EGR1, ESR1, ETS1, FOS, FOXA1, HNF4A, TFAP2C [PAZAR, DoRothEA confidence D]; CTCF [ENCODE-proximal, PAZAR, DoRothEA confidence D]; CTCFL, CUX1, MBD3 [ReMap, DoRothEA confidence D]; E2F1 [ARACNe-GTEx, PAZAR, DoRothEA confidence D]; ESRRA, GTF2B [ENCODE-proximal]; STAT1 [ENCODE-proximal, HOCOMOCO, PAZAR, DoRothEA confidence C]